Organism: Homo sapiens

Components:
1. CTDSPL2 (CTD small phosphatase-like protein 2, UniProt Q05D32)
2. PDIK1L (Serine/threonine-protein kinase PDIK1L, UniProt Q8N165)

hu.MAP: huMAP3_08322.1
Evidence: machine learning method evidence used in automatic assertion (ECO:0008004)

Complex: Predicted complex CTDSPL2-PDIK1L
Complex Portal accession: CPX-11578